TCA cycle II (plants and fungi) in Chlorella ohadii
Subsystem of Chlorella Ohadii GEM (fayazsoleymani/c_ohadii_GEM), a genome-scale metabolic model of Chlorella ohadii. It holds 9 reactions and 21 genes.
The model file names no subsystems; reactions are grouped by the subsystem or pathway that their identifiers have in BiGG, VMH, KEGG or MetaCyc, so a group may be only a fragment of its pathway.

1. NAD+-dependent isocitrate dehydrogenase (ISOCITRATE-DEHYDROGENASE-NAD+-RXN), EC 1.1.1.286, 1.1.1.41
   D-threo-isocitrate [mitochondrion] + NAD+ [mitochondrion] + 7.55822e-06 prot_KAI7844692.1 [0] => CO2 [mitochondrion] + NADH [mitochondrion] + 2-oxoglutarate [mitochondrion]
   Genes: KAI7838779.1

2. dihydrolipoamide dehydrogenase;2-oxoglutarate dehydrogenase;2-ketoglutarate dehydrogenase system_mitochondrion (arm_2OXOGLUTARATEDEH-RXN), EC 1.2.1.105
   CoA [mitochondrion] + NAD+ [mitochondrion] + 2-oxoglutarate [mitochondrion] => pmet_2OXOGLUTARATEDEH-RXN [0]
   Genes: (KAI7839906.1 and KAI7843659.1 and KAI7843660.1) or KAI7838140.1

3. malate dehydrogenase;malate dehydrogenase (NAD-linked);malate dehydrogenase (NAD)_cytoplasm (arm_MALATE-DEH-RXN), EC 1.1.1.37
   (S)-malate [cytoplasm] + NAD+ [cytoplasm] => pmet_MALATE-DEH-RXN [0]
   Genes: KAI7836927.1 or (KAI7836254.1 and KAI7845353.1) or KAI7845195.1

4. D-threo-isocitrate hydro-lyase (cis-aconitate-forming);aconitate hydratase;aconitase (ACONITATEHYDR-RXN_r)
   D-threo-isocitrate => cis-aconitate + H2O  (mitochondrion)
   Genes: KAI7840319.1

5. citrate dehydratase;aconitase;aconitate hydratase;citrate hydro-lyase;citrate hydro-lyase (cis-aconitate-forming);Cytoplasmic aconitate hydratase (ACONITATEDEHYDR-RXN_r)
   cis-aconitate + H2O => citrate  (mitochondrion)
   Genes: KAI7840319.1

6. succinyl-CoA synthetase;succinyl-CoA ligase;succinate-CoA ligase;succinyl-CoA synthetase (ADP-forming);Succinyl-CoA ligase (SUCCCOASYN-RXN_r), EC 6.2.1.5
   ADP + phosphate + succinyl-CoA => ATP + CoA + succinate  (mitochondrion)
   Genes: KAI7836378.1 and KAI7836379.1 and KAI7839672.1

7. succinate dehydrogenase (quinone) (RXN-14971), EC 1.3.5.1
   succinate + ETR-Quinones => fumarate + ETR-Quinols  (mitochondrion)
   Genes: KAI7835908.1

8. fumarase;fumarase B;fumarate hydratase;fumarase C;fumarase A (FUMHYDR-RXN_r), EC 4.2.1.2
   H2O + fumarate => (S)-malate  (mitochondrion)
   Genes: KAI7836418.1

9. citrate synthase (arm_CITSYN-RXN), EC 2.3.3.3, 2.3.3.16, 2.3.3.1
   oxaloacetate [mitochondrion] + H2O [mitochondrion] + acetyl-CoA [mitochondrion] => pmet_CITSYN-RXN [0]
   Genes: KAI7838692.1 or KAI7839387.1 or KAI7838041.1 or KAI7838691.1 or KAI7837259.1 or KAI7838690.1 Closed in the default model.

Genes: KAI7838779.1, KAI7835908.1, KAI7839906.1, KAI7843659.1, KAI7843660.1, KAI7838140.1, KAI7836927.1, KAI7836254.1, KAI7845353.1, KAI7845195.1, KAI7840319.1, KAI7836418.1, KAI7836378.1, KAI7836379.1, KAI7839672.1, KAI7838692.1, KAI7839387.1, KAI7838041.1, KAI7838691.1, KAI7837259.1, KAI7838690.1